L-phenylalanine biosynthesis in Aliivibrio wodanis

Class: Amino-acid biosynthesis. Proteins placed by automatic annotation (unreviewed entries).

Sub-pathway: phenylpyruvate from prephenate
Step 1 of 1: prephenate dehydratase (EC 4.2.1.51); chorismate mutase (EC 5.4.99.5). Genes: pheA (AWOD_I_0542, A0A090IJ88)
  prephenate + H(+) = 3-phenylpyruvate + CO2 + H2O [RHEA:21648]
  chorismate = prephenate [RHEA:13897]
